Peptidyl-diphthamide biosynthesis in Coniella lustricola

Class: Protein modification. Proteins placed by automatic annotation (unreviewed entries).

Member: 2-(3-amino-3-carboxypropyl)histidine synthase (EC 2.5.1.108). Genes: BD289DRAFT_503716 (A0A2T3AGD6)
  L-histidyl-[translation elongation factor 2] + S-adenosyl-L-methionine = 2-[(3S)-amino-3-carboxypropyl]-L-histidyl-[translation elongation factor 2] + S-methyl-5'-thioadenosine + H(+) [RHEA:36783]
Member: diphthine methyl ester synthase (EC 2.1.1.314). Genes: BD289DRAFT_443443 (A0A2T2ZX08)
  2-[(3S)-amino-3-carboxypropyl]-L-histidyl-[translation elongation factor 2] + 4 S-adenosyl-L-methionine = diphthine methyl ester-[translation elongation factor 2] + 4 S-adenosyl-L-homocysteine + 3 H(+) [RHEA:42652]
Member. Genes: BD289DRAFT_462711 (A0A2T2ZZC8)
  [3Fe-4S](1+)-[protein] + Fe(2+)-[Dph3] = [3Fe-4S](0)-[protein] + Fe(3+)-[Dph3] [RHEA:71235]
  2 [3Fe-4S](0)-[protein] + 2 Fe(2+)-[Dph3] + NADH = 2 [4Fe-4S](1+)-[protein] + 2 [Dph3] + NAD(+) + H(+) [RHEA:71239]
Other members. Genes: BD289DRAFT_483647 (A0A2T3A4R8), BD289DRAFT_478440 (A0A2T3AMG2)
